Organism: Rhodoferax aquaticus. Proteins placed by automatic annotation (unreviewed entries).

Sub-pathway: N-formimidoyl-L-glutamate from L-histidine
Step 1 of 3: histidine ammonia-lyase (EC 4.3.1.3). Genes: hutH (EXZ61_10630, A0A515EPN3)
  L-histidine = trans-urocanate + NH4(+) [RHEA:21232]
Step 2 of 3: urocanate hydratase (EC 4.2.1.49). Genes: hutU (EXZ61_10635, A0A515EPK0)
  4-imidazolone-5-propanoate = trans-urocanate + H2O [RHEA:13101]
Step 3 of 3: imidazolonepropionase (EC 3.5.2.7). Genes: hutI (EXZ61_10655, A0A515EPP0)
  4-imidazolone-5-propanoate + H2O = N-formimidoyl-L-glutamate [RHEA:23660]

Pathway: L-histidine degradation into L-glutamate (amino-acid degradation) in Rhodoferax aquaticus.
